Pathway: Phenylalanine, tyrosine and tryptophan biosynthesis - Spirosoma oryzicola
KEGG pathway soq00400
Organism: Spirosoma oryzicola (Prokaryotes > Bacteria > Bacteroidota > Spirosoma)
Genes are placed on KEGG's reference pathway by orthology. The organism may not use every step.
Class: Metabolism > Amino acid metabolism

Tryptophan biosynthesis, chorismate => tryptophan (module M00023, complete in this genome):
1) Chorismate => Anthranilate. Chorismate + Ammonia <=> Anthranilate + Pyruvate + H2O (R00985, EC 4.1.3.27). Catalysed by anthranilate synthase component I: LQ777_23960; anthranilate synthase component II: LQ777_14435, LQ777_23965. Alternatively: Chorismate + L-Glutamine <=> Anthranilate + Pyruvate + L-Glutamate (R00986, EC 4.1.3.27). Catalysed by anthranilate synthase component I: LQ777_23960; anthranilate synthase component II: LQ777_14435, LQ777_23965.
2) Anthranilate <=> N-(5-Phospho-D-ribosyl)anthranilate. N-(5-Phospho-D-ribosyl)anthranilate + Diphosphate <=> Anthranilate + 5-Phospho-alpha-D-ribose 1-diphosphate (R01073, EC 2.4.2.18). Catalysed by anthranilate phosphoribosyltransferase: trpD (LQ777_23975).
3) N-(5-Phospho-D-ribosyl)anthranilate <=> 1-(2-Carboxyphenylamino)-1-deoxy-D-ribulose 5-phosphate (R03509, EC 5.3.1.24). Catalysed by phosphoribosylanthranilate isomerase: LQ777_07385, LQ777_13325, LQ777_23985.
4) 1-(2-Carboxyphenylamino)-1-deoxy-D-ribulose 5-phosphate <=> Indoleglycerol phosphate. 1-(2-Carboxyphenylamino)-1-deoxy-D-ribulose 5-phosphate <=> Indoleglycerol phosphate + CO2 + H2O (R03508, EC 4.1.1.48). Catalysed by indole-3-glycerol phosphate synthase: trpC (LQ777_23980).
5) Indoleglycerol phosphate <=> L-Tryptophan. L-Serine + Indoleglycerol phosphate <=> L-Tryptophan + D-Glyceraldehyde 3-phosphate + H2O (R02722, EC 4.2.1.20). Catalysed by tryptophan synthase alpha chain: trpA (LQ777_23995); tryptophan synthase beta chain: trpB (LQ777_23990).

Shikimate pathway, phosphoenolpyruvate + erythrose-4P => chorismate (module M00022, partly present):
1) Phosphoenolpyruvate + D-Erythrose 4-phosphate => 2-Dehydro-3-deoxy-D-arabino-heptonate 7-phosphate. Reaction R01826. No gene is listed for this step.
2) 2-Dehydro-3-deoxy-D-arabino-heptonate 7-phosphate => 3-Dehydroquinate. 2-Dehydro-3-deoxy-D-arabino-heptonate 7-phosphate <=> 3-Dehydroquinate + Orthophosphate (R03083, EC 4.2.3.4). Catalysed by 3-dehydroquinate synthase: aroB (LQ777_03895), LQ777_20750.
3) 3-Dehydroquinate <=> 3-Dehydroshikimate. 3-Dehydroquinate <=> 3-Dehydroshikimate + H2O (R03084, EC 4.2.1.10). Catalysed by 3-dehydroquinate dehydratase II: aroQ (LQ777_08510).
4) 3-Dehydroshikimate <=> Shikimate. Reaction R02413. No gene is listed for this step.
5) Shikimate => Shikimate 3-phosphate. ATP + Shikimate <=> ADP + Shikimate 3-phosphate (R02412, EC 2.7.1.71). Catalysed by shikimate kinase: LQ777_15640.
6) Shikimate 3-phosphate <=> 5-O-(1-Carboxyvinyl)-3-phosphoshikimate. Phosphoenolpyruvate + Shikimate 3-phosphate <=> Orthophosphate + 5-O-(1-Carboxyvinyl)-3-phosphoshikimate (R03460, EC 2.5.1.19). Catalysed by 3-phosphoshikimate 1-carboxyvinyltransferase: LQ777_19285.
7) 5-O-(1-Carboxyvinyl)-3-phosphoshikimate => Chorismate. 5-O-(1-Carboxyvinyl)-3-phosphoshikimate <=> Chorismate + Orthophosphate (R01714, EC 4.2.3.5). Catalysed by chorismate synthase: aroC (LQ777_22165).

Phenylalanine biosynthesis, chorismate => phenylpyruvate => phenylalanine (module M00024, partly present):
1) Chorismate <=> Prephenate (R01715, EC 5.4.99.5). Catalysed by chorismate mutase: LQ777_01790; chorismate mutase / prephenate dehydratase: pheA (LQ777_18880).
2) Prephenate => Phenylpyruvate. Prephenate <=> Phenylpyruvate + H2O + CO2 (R01373, EC 4.2.1.51). Catalysed by chorismate mutase / prephenate dehydratase: pheA.
3) Phenylpyruvate <=> L-Phenylalanine. L-Phenylalanine + 2-Oxoglutarate <=> Phenylpyruvate + L-Glutamate (R00694, EC 2.6.1.1, 2.6.1.9). Catalysed by aspartate aminotransferase: LQ777_01975; histidinol-phosphate aminotransferase: LQ777_03880, hisC (LQ777_07765), LQ777_21405.

Tyrosine biosynthesis, chorismate => HPP => tyrosine (module M00025, partly present):
1) Chorismate <=> Prephenate. Reaction R01715 (LQ777_01790, pheA), as in step 1 of module M00024.
2) Prephenate <=> 3-(4-Hydroxyphenyl)pyruvate. Prephenate + NAD+ <=> 3-(4-Hydroxyphenyl)pyruvate + CO2 + NADH + H+ (R01728, EC 1.3.1.12). Catalysed by prephenate dehydrogenase: LQ777_04325.
3) 3-(4-Hydroxyphenyl)pyruvate <=> L-Tyrosine. L-Tyrosine + 2-Oxoglutarate <=> 3-(4-Hydroxyphenyl)pyruvate + L-Glutamate (R00734, EC 2.6.1.1, 2.6.1.9). Catalysed by aspartate aminotransferase: LQ777_01975; histidinol-phosphate aminotransferase: LQ777_03880, hisC, LQ777_21405.

Further reactions:
L-Arogenate => L-Phenylalanine. L-Arogenate <=> L-Phenylalanine + H2O + CO2 (R00691, EC 4.2.1.51). Catalysed by chorismate mutase / prephenate dehydratase: pheA.
Shikimate <=> 3-Dehydroshikimate. Shikimate + PQQ <=> 3-Dehydroshikimate + PQQH2 (R02415, EC 1.1.5.8). Catalysed by quinate dehydrogenase (quinone): LQ777_25405.
Indoleglycerol phosphate <=> Indole. Indoleglycerol phosphate <=> Indole + D-Glyceraldehyde 3-phosphate (R02340, EC 4.2.1.20). Catalysed by tryptophan synthase alpha chain: trpA; tryptophan synthase beta chain: trpB.
Indole => L-Tryptophan. L-Serine + Indole <=> L-Tryptophan + H2O (R00674, EC 4.2.1.20). Catalysed by tryptophan synthase alpha chain: trpA; tryptophan synthase beta chain: trpB.
Quinate <=> 3-Dehydroquinate. Quinate + PQQ <=> PQQH2 + 3-Dehydroquinate (R01873, EC 1.1.5.8). Catalysed by quinate dehydrogenase (quinone): LQ777_25405.

Compounds on the reference map, across all species:
Phosphoenolpyruvate; L-Tryptophan; L-Phenylalanine; L-Tyrosine; Anthranilate; 5-Phospho-alpha-D-ribose 1-diphosphate; Phenylpyruvate; 3,4-Dihydroxybenzoate; Chorismate; Prephenate; D-Erythrose 4-phosphate; Quinate; D-Fructose 1,6-bisphosphate; L-Aspartate 4-semialdehyde; Indole; Shikimate; 3-Hydroxybenzoate; L-Arogenate; 3-Dehydroquinate; D-Fructose 1-phosphate; 3-(4-Hydroxyphenyl)pyruvate; 5-O-(1-Carboxyvinyl)-3-phosphoshikimate; 1-(2-Carboxyphenylamino)-1-deoxy-D-ribulose 5-phosphate; 3-Dehydroshikimate; Shikimate 3-phosphate; Indoleglycerol phosphate; N-(5-Phospho-D-ribosyl)anthranilate; 2-Dehydro-3-deoxy-D-arabino-heptonate 7-phosphate; 6-Deoxy-5-ketofructose 1-phosphate; 2-Amino-3,7-dideoxy-D-threo-hept-6-ulosonic acid; L-Homophenylalanine; 2-Oxo-4-phenylbutyric acid; 2-Benzylmalic acid; 3-Benzylmalic acid; (4R,5R)-4,5-Dihydroxycyclohexa-1(6),2-diene-1-carboxylate

Modules complete in this genome:
Tryptophan biosynthesis, chorismate => tryptophan (M00023)

Related pathways:
Glycolysis / Gluconeogenesis; Pentose phosphate pathway; Ubiquinone and other terpenoid-quinone biosynthesis; Tyrosine metabolism; Phenylalanine metabolism; Benzoate degradation; Tryptophan metabolism; Carbon fixation by Calvin cycle; Folate biosynthesis; Biosynthesis of siderophore group nonribosomal peptides
